# Atrazine degradation - Saccharomyces cerevisiae (budding yeast)
KEGG pathway sce00791
Organism: Saccharomyces cerevisiae (budding yeast) (Eukaryotes > Fungi > Ascomycetes > Saccharomycetes)
Class: Metabolism > Xenobiotics biodegradation and metabolism

Reactions
  Cyanamide => Urea. Urea <=> Cyanamide + H2O (R00778, EC 4.2.1.69). Catalysed by cyanamide hydratase: DDI3 (YFL061W), DDI2 (YNL335W).
  Urea => Urea-1-carboxylate. ATP + Urea + HCO3- <=> ADP + Orthophosphate + Urea-1-carboxylate (R00774, EC 6.3.4.6). Catalysed by urea carboxylase / allophanate hydrolase: DUR12 (YBR208C).
  Urea-1-carboxylate => CO2. Urea-1-carboxylate + H2O <=> 2 CO2 + 2 Ammonia (R00005, EC 3.5.1.54). Catalysed by urea carboxylase / allophanate hydrolase: DUR12.
